A KEGG organism pathway
Organism: Pseudomonas extremorientalis 1502IPR-01
Projected from a reference pathway through KEGG orthologs, so not all of it need apply to this organism.
Only part of this genome's gene assignments is listed here.

[Reaction sequence 1]
(1) Dimethylallyl diphosphate + Isopentenyl diphosphate => Geranyl diphosphate. Dimethylallyl diphosphate + Isopentenyl diphosphate <=> Diphosphate + Geranyl diphosphate (R01658, EC 2.5.1.1). Catalysed by geranylgeranyl diphosphate synthase, type II: ispA (LUU92_25565).
(2) Geranyl diphosphate + Isopentenyl diphosphate => trans,trans-Farnesyl diphosphate. Geranyl diphosphate + Isopentenyl diphosphate <=> Diphosphate + trans,trans-Farnesyl diphosphate (R02003, EC 2.5.1.10). Catalysed by geranylgeranyl diphosphate synthase, type II: ispA.
(3) trans,trans-Farnesyl diphosphate + Isopentenyl diphosphate => Geranylgeranyl diphosphate. trans,trans-Farnesyl diphosphate + Isopentenyl diphosphate <=> Diphosphate + Geranylgeranyl diphosphate (R02061, EC 2.5.1.29). Catalysed by geranylgeranyl diphosphate synthase, type II: ispA.

[Further reactions]
- trans-Anhydromevalonate 5-phosphate => Isopentenyl phosphate. trans-Anhydromevalonate 5-phosphate <=> Isopentenyl phosphate + CO2 (R12895, EC 4.1.1.126). Catalysed by flavin prenyltransferase: ubiX (LUU92_25450).

The pathway described above: Terpenoid backbone biosynthesis - Pseudomonas extremorientalis 1502IPR-01
KEGG pathway pext00900
Class: Metabolism > Metabolism of terpenoids and polyketides
